Amino Acid Metabolism in Marinobacter hydrocarbonoclasticus ATCC 49840
Subsystem of EMBL GEMs Marinobacter hydrocarbonoclasticus ATCC 49840, a genome-scale metabolic model of Marinobacter hydrocarbonoclasticus ATCC 49840. It holds 3 reactions and 3 genes.
The model file names no subsystems; reactions are grouped by the subsystem or pathway that their identifiers have in BiGG, VMH, KEGG or MetaCyc, so a group may be only a fragment of its pathway.

1. L-alanine dehydrogenase, EC 1.4.1.1
   L-Alanine + H2O + NAD+ => H+ + NADH + Ammonium + Pyruvate  (cytosol)
   Genes: ald

2. Ornithine transacetylase, EC 2.3.1.35
   N2-Acetyl-L-ornithine + L-Glutamate <=> N-Acetyl-L-glutamate + Ornithine  (cytosol)
   Genes: argJ

3. Phosphoserine:homoserine phosphotransferase
   L-Homoserine + O-Phospho-L-serine => O-Phospho-L-homoserine + L-Serine  (cytosol)
   Genes: yrfG

Genes: ald, argJ, yrfG